PHAs Metabolism in Mesorhizobium ciceri biovar biserrulae WSM1271
Subsystem of EMBL GEMs Mesorhizobium ciceri biovar biserrulae WSM1271, a genome-scale metabolic model of Mesorhizobium ciceri biovar biserrulae WSM1271. It holds 14 reactions and 1 gene.
The model file names no subsystems; reactions are grouped by the subsystem or pathway that their identifiers have in BiGG, VMH, KEGG or MetaCyc, so a group may be only a fragment of its pathway.

- Coenzyme A + C10:0-Medium-chain length Polyhydroxyalkanoate. -> (R)-Hydroxydecanoyl-CoA + Medium-chain length Polyhydroxyalkanoate growing. in the cytosol. DPHAPC100, no gene assigned.
- (R)-Hydroxydecanoyl-CoA + Medium-chain length Polyhydroxyalkanoate growing. -> Coenzyme A + C10:0-Medium-chain length Polyhydroxyalkanoate. in the cytosol. PHAPC100, encoded by YP_004143380.1.
- (R)-3-Hydroxydodecanoyl-CoA + Medium-chain length Polyhydroxyalkanoate growing. -> Coenzyme A + C12:0-Medium-chain length Polyhydroxyalkanoate. in the cytosol. PHAPC120, encoded by YP_004143380.1.
- Coenzyme A + C12:0-Medium-chain length Polyhydroxyalkanoate. -> (R)-3-Hydroxydodecanoyl-CoA + Medium-chain length Polyhydroxyalkanoate growing. in the cytosol. DPHAPC120, no gene assigned.
- (R)-Hydroxydodecanoyl-5-en-CoA + Medium-chain length Polyhydroxyalkanoate growing. -> Coenzyme A + C12:1-Medium-chain length Polyhydroxyalkanoate. in the cytosol. PHAPC121, encoded by YP_004143380.1.
- Coenzyme A + C12:1-Medium-chain length Polyhydroxyalkanoate. -> (R)-Hydroxydodecanoyl-5-en-CoA + Medium-chain length Polyhydroxyalkanoate growing. in the cytosol. DPHAPC121, no gene assigned.
- (R)-3-hydroxytetradecanoyl-coa + Medium-chain length Polyhydroxyalkanoate growing. -> Coenzyme A + C14:0-Medium-chain length Polyhydroxyalkanoate. in the cytosol. PHAPC140, encoded by YP_004143380.1.
- Coenzyme A + C14:0-Medium-chain length Polyhydroxyalkanoate. -> (R)-3-hydroxytetradecanoyl-coa + Medium-chain length Polyhydroxyalkanoate growing. in the cytosol. DPHAPC140, no gene assigned.
- (R)-3-hydroxy-cis-myristol-7-eoyl-CoA + Medium-chain length Polyhydroxyalkanoate growing. -> Coenzyme A + C14:1-Medium-chain length Polyhydroxyalkanoate. in the cytosol. PHAPC141, encoded by YP_004143380.1.
- Coenzyme A + C14:1-Medium-chain length Polyhydroxyalkanoate. -> (R)-3-hydroxy-cis-myristol-7-eoyl-CoA + Medium-chain length Polyhydroxyalkanoate growing. in the cytosol. DPHAPC141, no gene assigned.
- (R)-Hydroxyhexanoyl-CoA + Medium-chain length Polyhydroxyalkanoate growing. -> Coenzyme A + C6:0-Medium-chain length Polyhydroxyalkanoate in the cytosol. PHAPC60, encoded by YP_004143380.1.
- Coenzyme A + C6:0-Medium-chain length Polyhydroxyalkanoate -> (R)-Hydroxyhexanoyl-CoA + Medium-chain length Polyhydroxyalkanoate growing. in the cytosol. DPHAPC60, no gene assigned.
- (R)-Hydroxyoctanoyl-CoA + Medium-chain length Polyhydroxyalkanoate growing. -> Coenzyme A + C8:0-Medium-chain length Polyhydroxyalkanoate. in the cytosol. PHAPC80, encoded by YP_004143380.1.
- Coenzyme A + C8:0-Medium-chain length Polyhydroxyalkanoate. -> (R)-Hydroxyoctanoyl-CoA + Medium-chain length Polyhydroxyalkanoate growing. in the cytosol. DPHAPC80, no gene assigned.